Cyanoamino acid metabolism - Pseudomonas knackmussii
KEGG pathway pkc00460
Organism: Pseudomonas knackmussii (Prokaryotes > Bacteria > other Gammaproteobacteria > Pseudomonas)
The steps and any description are KEGG's general ones. This genome's genes are matched to them by orthology.
Class: Metabolism > Metabolism of other amino acids

[Reactions]
- alpha-Aminopropiononitrile => Alanine. alpha-Aminopropiononitrile + 2 H2O <=> Alanine + Ammonia (R03542, EC 3.5.5.1). Catalysed by nitrilase: nita3 (PKB_3594), nita1 (PKB_3246).
- gamma-Amino-gamma-cyanobutanoate => Glutamate. gamma-Amino-gamma-cyanobutanoate + 2 H2O <=> Glutamate + Ammonia (R01887, EC 3.5.5.1). Catalysed by nitrilase: nita3, nita1.
- L-Asparagine => L-Aspartate. L-Asparagine + H2O <=> L-Aspartate + Ammonia (R00485, EC 3.5.1.1). Catalysed by L-asparaginase: ansB (PKB_3096).
- 3-Cyano-L-alanine => gamma-Glutamyl-beta-cyanoalanine. 3-Cyano-L-alanine + L-Glutamate <=> gamma-Glutamyl-beta-cyanoalanine + H2O (R03970, EC 2.3.2.2). Catalysed by gamma-glutamyltranspeptidase / glutathione hydrolase: ggt2 (PKB_0380), PKB_2267, PKB_5758.
- 3-Aminopropiononitrile => gamma-Glutamyl-beta-aminopropiononitrile. 3-Aminopropiononitrile + L-Glutamate <=> gamma-Glutamyl-beta-aminopropiononitrile + H2O (R03971, EC 2.3.2.2). Catalysed by gamma-glutamyltranspeptidase / glutathione hydrolase: ggt2, PKB_2267, PKB_5758.
- Dhurrin => (S)-4-Hydroxymandelonitrile. Dhurrin + H2O <=> (S)-4-Hydroxymandelonitrile + beta-D-Glucose (R10035, EC 3.2.1.21). Catalysed by beta-glucosidase: bglX (PKB_1678).
- Glycine <=> L-Serine. 5,10-Methylenetetrahydrofolate + Glycine + H2O <=> Tetrahydrofolate + L-Serine (R00945, EC 2.1.2.1). Catalysed by glycine hydroxymethyltransferase: glyA1 (PKB_0188), glyA1 (PKB_2331), glyA2 (PKB_4823).
- Prunasin => Mandelonitrile. Prunasin + H2O <=> Mandelonitrile + D-Glucose (R02558, EC 3.2.1.21). Catalysed by beta-glucosidase: bglX.
- Amygdalin => Prunasin. Prunasin + D-Glucose <=> Amygdalin + H2O (R02985, EC 3.2.1.21). Catalysed by beta-glucosidase: bglX.
- Lotaustralin => (2R)-2-Hydroxy-2-methylbutanenitrile. Lotaustralin + H2O <=> (2R)-2-Hydroxy-2-methylbutanenitrile + beta-D-Glucose (R10039, EC 3.2.1.21). Catalysed by beta-glucosidase: bglX.
- Linamarin => Acetone cyanohydrin. Linamarin + H2O <=> Acetone cyanohydrin + beta-D-Glucose (R10040, EC 3.2.1.21). Catalysed by beta-glucosidase: bglX.
